Betaine biosynthesis via choline pathway in Novosphingobium aerophilum

Class: Amine and polyamine biosynthesis. Proteins placed by automatic annotation (unreviewed entries).

Sub-pathway: betaine aldehyde from choline (cytochrome c reductase route)
Step 1 of 1: choline dehydrogenase (EC 1.1.99.1). Genes: betA (H7F49_13860, A0A7X1F9C4)
  choline + A = betaine aldehyde + AH2 [RHEA:17433]

Not placed at a step:
Other members. Genes: betI (H7F49_13870, A0A7X1F9B7)
